Organism: Aspergillus sclerotioniger CBS 115572. Proteins placed by automatic annotation (unreviewed entries).

Sub-pathway: L-cysteine from L-homocysteine and L-serine
Step 1 of 2: cystathionine beta-synthase (EC 4.2.1.22). Genes: BO94DRAFT_533086 (A0A317X4T5)
  L-homocysteine + L-serine = L,L-cystathionine + H2O [RHEA:10112]

Pathway: L-cysteine biosynthesis (amino-acid biosynthesis) in Aspergillus sclerotioniger CBS 115572.
